Organism: Tarenaya hassleriana
Source: MapMan bin assignment (PLAZA 5.0)

Genes assigned to this bin (3):
- THA.LOC104800179
- THA.LOC104800180
- THA.LOC104813646

MapMan bin: Protein biosynthesis > organelle machinery > mitochondrial ribosome > small ribosomal subunit proteome > component mtRPS13 or psRPS13
Identifier: 17.7.1.2.11
Parent bin: Protein biosynthesis > organelle machinery > mitochondrial ribosome > small ribosomal subunit proteome
